Pyrimidine metabolism in Lactobacillus graminis DSM 20719
Subsystem of EMBL GEMs Lactobacillus graminis DSM 20719, a genome-scale metabolic model of Lactobacillus graminis DSM 20719. It holds 4 reactions and 2 genes.
The model file names no subsystems; reactions are grouped by the subsystem or pathway that their identifiers have in BiGG, VMH, KEGG or MetaCyc, so a group may be only a fragment of its pathway.

- DCMP + H+ + H2O ⇌ DUMP + Ammonium in the cytosol. DCMP deaminase (EC 3.5.4.12), encoded by WP_083482004.1.
- Cytosine + Alpha-D-Ribose 1-phosphate → Cytidine + Phosphate in the cytosol. Pyrimidine-nucleoside phosphorylase (cytosine) (EC 2.4.2.2), no gene assigned.
- Cytidine + ITP → CMP + H+ + IDP in the cytosol. ITP:cytidine 5'-phosphotransferase (EC 2.7.1.48), encoded by WP_057908721.1.
- ITP + Uridine → H+ + IDP + UMP in the cytosol. Uridine kinase (ITP:Uridine) (EC 2.7.1.48), encoded by WP_057908721.1.